Organism: Sequoiadendron giganteum
Source: MapMan bin assignment (PLAZA 5.0)

Pyruvate decarboxylase (2):
SEGI_32038, SEGI_22273

Alcohol dehydrogenase (11):
SEGI_00532, SEGI_08199, SEGI_10745, SEGI_12724, SEGI_13125, SEGI_13642, SEGI_17296, SEGI_24536, SEGI_25876, SEGI_26164, SEGI_33570

MapMan bin: Carbohydrate metabolism > fermentation > acetic acid biosynthesis
Identifier: 3.11.1
Parent bin: Carbohydrate metabolism > fermentation
Child terms with annotated genes: Carbohydrate metabolism > fermentation > acetic acid biosynthesis > pyruvate decarboxylase (PDC) (2); Carbohydrate metabolism > fermentation > acetic acid biosynthesis > alcohol dehydrogenase (ADH) (11)
